Phenylalanine biosynthesis I

Organism: Corchorus olitorius
Source: Plant Reactome R-COL-1119389; GO: obsolete L-phenylalanine biosynthetic process from chorismate via phenylpyruvate (GO:0033585)

Inferred computationally, by protein orthology, from the curated rice pathway; names of forms and residue numbers follow that pathway's proteins.

Parent pathway: Amino acid biosynthesis

Steps in order:

Reaction 1: chorismate mutase
Inputs: CRSM [plastid stroma]
Outputs: prephenate [cytosol]
Enzyme or catalyst: A0A1R3K1M5 [cytosol], chorismate mutase activity (EC 5.4.99.5)
Where:
  CRSM = chorismic acid
  prephenate = prephenic acid
Next: step 2

Reaction 2: prephenate dehydratase
Inputs: prephenate
Outputs: phenylpyruvate + H2O + CO2
Location: cytosol
Enzyme or catalyst: A0A1R3I3S1, prephenate dehydratase activity (EC 4.2.1.51)
Where:
  phenylpyruvate = keto-phenylpyruvic acid
Next: step 3

Reaction 3: aromatic amino acid transferase
Inputs: phenylpyruvate + L-Glu
Outputs: L-Phe + 2OG
Location: cytosol
Enzyme or catalyst: Homologues of aminotransferase / tyrosine transaminase, aromatic-amino-acid:2-oxoglutarate transaminase activity (EC 2.6.1.57)
Where:
  L-Glu = L-glutamate(1-)
  L-Phe = L-phenylalanine zwitterion
  2OG = 2-oxoglutarate(2-)
  Homologues of aminotransferase / tyrosine transaminase = any of A0A1R3JAQ6, A0A1R3JAI6, A0A1R3JAM7
Leads on, in another pathway, to: Conversion of cytosolic phenylpyruvate into phenylacetaldehyde (in Phenylalanine degradation III); Phenylalanine ammonia-lyase (in Phenylpropanoid biosynthesis, initial reactions)

Members (5): A0A1R3I3S1, A0A1R3JAI6, A0A1R3JAM7, A0A1R3JAQ6, A0A1R3K1M5